A KEGG organism pathway
Organism: Mycteria americana (wood stork) (Eukaryotes > Animals > Birds > other Neoaves)
Derived from the reference map by orthology, which does not show that the pathway is active here.
Only part of this genome's gene assignments is listed here.

Genes
DHFR (142421660): dihydrofolate reductase [K00287; EC 1.5.1.3]
142402790: betaine-homocysteine S-methyltransferase [K00544; EC 2.1.1.5]
MTR (142407010): 5-methyltetrahydrofolate--homocysteine methyltransferase [K00548; EC 2.1.1.13]
SHMT1 (142416223): glycine hydroxymethyltransferase [K00600; EC 2.1.2.1]
SHMT2 (142421071): glycine hydroxymethyltransferase [K00600; EC 2.1.2.1]
FPGS (142418183): folylpolyglutamate synthase [K01930; EC 6.3.2.17]
MTHFS (142411768): 5-formyltetrahydrofolate cyclo-ligase [K01934; EC 6.3.3.2]
142404725: solute carrier organic anion transporter family, member 1B [K05043]
142415975: ATP-binding cassette, subfamily C (CFTR/MRP), member 1 [K05665; EC 7.6.2.3]
ABCC3 (142417747): ATP-binding cassette, subfamily C (CFTR/MRP), member 3 [K05667]
ABCC5 (142412214): ATP-binding cassette, subfamily C (CFTR/MRP), member 5 [K05668]
ABCC4 (142421755): ATP-binding cassette, subfamily C (CFTR/MRP), member 4 [K05673]
ABCG2 (142409405): ATP-binding cassette, subfamily G (WHITE), member 2 [K05681]
142411296: ATP-binding cassette, subfamily G (WHITE), member 2 [K05681]
142405066: folate receptor gamma-like [K13649]
SLCO2B1 (142404468): solute carrier organic anion transporter family, member 2B [K14352]
142404386: glutamate carboxypeptidase II (folate hydrolase 1) [K14592; EC 3.4.17.21]
SLC19A1 (142414643): solute carrier family 19 (folate transporter), member 1 [K14609]
SLC46A1 (142417375): MFS transporter, PCFT/HCP family, solute carrier family 46 (folate transporter), member 1 [K14613]
MTHFR (142418620): methylenetetrahydrofolate reductase (NADPH) [K25004; EC 1.5.1.53]

Name of this pathway: Folate transport and metabolism - Mycteria americana (wood stork)
KEGG pathway mame04981
Class: Organismal Systems > Digestive system
